A KEGG organism pathway
Organism: Leucobacter muris (Prokaryotes > Bacteria > Actinomycetota > Leucobacter)
Projected from a reference pathway through KEGG orthologs, so not all of it need apply to this organism.
Only part of this genome's gene assignments is listed here.

[Reactions]
Acetyl-CoA => Malonyl-CoA. ATP + Acetyl-CoA + HCO3- <=> ADP + Orthophosphate + Malonyl-CoA (R00742, EC 6.4.1.2). Catalysed by acetyl-CoA/propionyl-CoA/long-chain acyl-CoA carboxylase, biotin carboxylase, biotin carboxyl carrier protein: Leucomu_12565.
Malonyl-CoA + Acyl-carrier protein => Malonyl-[acyl-carrier protein]. Malonyl-CoA + Acyl-carrier protein <=> CoA + Malonyl-[acyl-carrier protein] (R01626, EC 2.3.1.39). Catalysed by [acyl-carrier-protein] S-malonyltransferase: Leucomu_07570.
Very-long-chain acyl-CoA => Very-long-chain alpha-carboxyacyl-CoA. ATP + Very-long-chain acyl-CoA + HCO3- <=> ADP + Orthophosphate + Very-long-chain alpha-carboxyacyl-CoA (R13256, EC 6.4.1.-). Catalysed by acetyl-CoA/propionyl-CoA/long-chain acyl-CoA carboxylase, biotin carboxylase, biotin carboxyl carrier protein: Leucomu_12565.

The pathway described above: Mycolic acid biosynthesis - Leucobacter muris
KEGG pathway leu00074
Class: Metabolism > Lipid metabolism
